Organism: Acidiphilium multivorum AIU301, genome GCF_000202835.1 (Alphaproteobacteria); 4 of 6 orthologous groups of one pathway present.

- PpsA, Phosphoenolpyruvate synthase/pyruvate phosphate dikinase (COG0574; EC 2.7.9.1;EC 2.7.9.2): ACMV_RS12125 (WP_013640587.1, 889 aa)
- PckA, Phosphoenolpyruvate carboxykinase, ATP-dependent (COG1866; EC 4.1.1.49): ACMV_RS10590 (WP_012039696.1, 551 aa)
- Fbp, Fructose-1,6-bisphosphatase (COG0158; EC 3.1.3.11): ACMV_RS05390 (WP_013639784.1, 355 aa)
- SuhB, Archaeal fructose-1,6-bisphosphatase (COG0483; EC 3.1.3.11): ACMV_RS04495 (WP_013639682.1, 262 aa), ACMV_RS06055 (WP_007423151.1, 256 aa), ACMV_RS08740 (WP_011942432.1, 275 aa), ACMV_RS09015 (WP_231844327.1, 276 aa)
Not found in this genome: PckG (COG1274), FbpC (COG3855)

Pathway or system: Gluconeogenesis.
